UMP biosynthesis via de novo pathway in Dorea longicatena

Class: Pyrimidine metabolism. Proteins placed by automatic annotation (unreviewed entries).

Sub-pathway: (S)-dihydroorotate from bicarbonate
Step 1 of 3: carbamoyl-phosphate synthase (glutamine-hydrolyzing) (EC 6.3.5.5); glutaminase (EC 3.5.1.2). Genes: carA (DW265_08795, A0A174JKQ9)
  hydrogencarbonate + L-glutamine + 2 ATP + H2O = carbamoyl phosphate + L-glutamate + 2 ADP + phosphate + 2 H(+) [RHEA:18633]
  L-glutamine + H2O = L-glutamate + NH4(+) [RHEA:15889]
Step 1 of 3: carbamoyl-phosphate synthase (glutamine-hydrolyzing) (EC 6.3.5.5); carbamoyl-phosphate synthase (ammonia) (EC 6.3.4.16). Genes: carB (DW265_08790, A0A3E5GCH1)
  hydrogencarbonate + L-glutamine + 2 ATP + H2O = carbamoyl phosphate + L-glutamate + 2 ADP + phosphate + 2 H(+) [RHEA:18633]
  hydrogencarbonate + NH4(+) + 2 ATP = carbamoyl phosphate + 2 ADP + phosphate + 2 H(+) [RHEA:18029]
Step 2 of 3: aspartate carbamoyltransferase (EC 2.1.3.2). Genes: pyrB (DW265_08130, A0A174UED5)
  carbamoyl phosphate + L-aspartate = N-carbamoyl-L-aspartate + phosphate + H(+) [RHEA:20013]
Step 3 of 3: dihydroorotase (EC 3.5.2.3). Genes: pyrC (DW265_04485, A0A414SZM2)
  (S)-dihydroorotate + H2O = N-carbamoyl-L-aspartate + H(+) [RHEA:24296]

Sub-pathway: orotate from (S)-dihydroorotate (NAD(+) route)
Step 1 of 1: dihydroorotate dehydrogenase (NAD(+)) (EC 1.3.1.14). Genes: pyrD (DW265_04115, A0A174UBH7)
  (S)-dihydroorotate + NAD(+) = orotate + NADH + H(+) [RHEA:13513]
  (S)-dihydroorotate + A = orotate + AH2 [RHEA:18073]

Sub-pathway: UMP from orotate
Step 1 of 2: orotate phosphoribosyltransferase (EC 2.4.2.10). Genes: pyrE (DW265_04100, A0A174UA33)
  orotidine 5'-phosphate + diphosphate = orotate + 5-phospho-alpha-D-ribose 1-diphosphate [RHEA:10380]
Step 2 of 2: orotidine-5'-phosphate decarboxylase (EC 4.1.1.23). Genes: pyrF (DW265_04125, A0A174UBJ3)
  orotidine 5'-phosphate + H(+) = UMP + CO2 [RHEA:11596]

Not placed at a step:
Other members. Genes: pyrK (DW265_04120, A0A414SZF6)
